One subsystem of EMBL GEMs Bartonella australis Aust NH1, a genome-scale metabolic model of Bartonella australis Aust NH1: 4 reactions.
The model file names no subsystems; reactions are grouped by the subsystem or pathway that their identifiers have in BiGG, VMH, KEGG or MetaCyc, so a group may be only a fragment of its pathway.

1. FAO10
   ATP + 9 CoA + 7 FAD + 8 H2O + 8 NAD+ + Octadecenoate (n-C18:1) -> 9 Acetyl-CoA + AMP + 7 FADH2 + 8 H+ + 8 NADH + Diphosphate  (cytosol)

2. Fatty acid oxidation (n-C16:0)
   ATP + 8 CoA + 7 FAD + 7 H2O + Hexadecanoate (n-C16:0) + 7 NAD+ -> 8 Acetyl-CoA + AMP + 7 FADH2 + 7 H+ + 7 NADH + Diphosphate  (cytosol)

3. Fatty acid oxidation (octadecanoate)
   ATP + 9 CoA + 8 FAD + 8 H2O + 8 NAD+ + Octadecanoate (n-C18:0) -> 9 Acetyl-CoA + AMP + 8 FADH2 + 8 H+ + 8 NADH + Diphosphate  (cytosol)

4. PLCD
   H2O + Phosphatidyl 1D myo inositol -> 1,2-Diacyl-sn-glycerol (dihexadecanoyl, n-C16:0) + H+ + 1D-myo-Inositol 1-phosphate  (cytosol)

Subsystem: Fatty Acid Metabolism